Pathway: Terpenoid backbone biosynthesis - Lacticaseibacillus styriensis
KEGG pathway lsb00900
Organism: Lacticaseibacillus styriensis (Prokaryotes > Bacteria > Bacilli > Lacticaseibacillus)
Derived from the reference map by orthology, which does not show that the pathway is active here.
Only part of this genome's gene assignments is listed here.
Class: Metabolism > Metabolism of terpenoids and polyketides

## C10-C20 isoprenoid biosynthesis, bacteria (module M00364, complete in this genome)
1) Dimethylallyl diphosphate + Isopentenyl diphosphate => Geranyl diphosphate. Dimethylallyl diphosphate + Isopentenyl diphosphate <=> Diphosphate + Geranyl diphosphate (R01658, EC 2.5.1.1). Catalysed by geranylgeranyl diphosphate synthase, type II: LACSTY_001593.
2) Geranyl diphosphate + Isopentenyl diphosphate => trans,trans-Farnesyl diphosphate. Geranyl diphosphate + Isopentenyl diphosphate <=> Diphosphate + trans,trans-Farnesyl diphosphate (R02003, EC 2.5.1.10). Catalysed by geranylgeranyl diphosphate synthase, type II: LACSTY_001593.
3) trans,trans-Farnesyl diphosphate + Isopentenyl diphosphate => Geranylgeranyl diphosphate. trans,trans-Farnesyl diphosphate + Isopentenyl diphosphate <=> Diphosphate + Geranylgeranyl diphosphate (R02061, EC 2.5.1.29). Catalysed by geranylgeranyl diphosphate synthase, type II: LACSTY_001593.

## C5 isoprenoid biosynthesis, mevalonate pathway (module M00095, partly present)
1) Acetyl-CoA <=> Acetoacetyl-CoA. Reaction R00238.
2) Acetoacetyl-CoA + Acetyl-CoA => (S)-3-Hydroxy-3-methylglutaryl-CoA. Reaction R01978.
3) (S)-3-Hydroxy-3-methylglutaryl-CoA => (R)-Mevalonate. Reaction R02082.
4) (R)-Mevalonate => (R)-5-Phosphomevalonate. ATP + (R)-Mevalonate <=> ADP + (R)-5-Phosphomevalonate (R02245, EC 2.7.1.36). Catalysed by mevalonate kinase: mvk (LACSTY_001465).
5) (R)-5-Phosphomevalonate => (R)-5-Diphosphomevalonate. ATP + (R)-5-Phosphomevalonate <=> ADP + (R)-5-Diphosphomevalonate (R03245, EC 2.7.4.2). Catalysed by phosphomevalonate kinase: LACSTY_001033.
6) (R)-5-Diphosphomevalonate => Isopentenyl diphosphate. ATP + (R)-5-Diphosphomevalonate <=> ADP + Orthophosphate + Isopentenyl diphosphate + CO2 (R01121, EC 4.1.1.33). Catalysed by diphosphomevalonate decarboxylase: mvaD (LACSTY_001466).
7) Isopentenyl diphosphate <=> Dimethylallyl diphosphate (R01123, EC 5.3.3.2). Catalysed by isopentenyl-diphosphate Delta-isomerase: fni (LACSTY_001467).

## Further reactions
* 4-(Cytidine 5'-diphospho)-2-C-methyl-D-erythritol => 2-Phospho-4-(cytidine 5'-diphospho)-2-C-methyl-D-erythritol. 4-(Cytidine 5'-diphospho)-2-C-methyl-D-erythritol + ATP <=> 2-Phospho-4-(cytidine 5'-diphospho)-2-C-methyl-D-erythritol + ADP (R05634, EC 2.7.1.148). Catalysed by 4-diphosphocytidyl-2-C-methyl-D-erythritol kinase: ispE (LACSTY_002509).

## Modules complete in this genome
* C10-C20 isoprenoid biosynthesis, bacteria (M00364)
